Organism: Ureibacillus acetophenoni. Proteins placed by automatic annotation (unreviewed entries).

Sub-pathway: sn-glycerol 3-phosphate from glycerol
Step 1 of 1: glycerol kinase (EC 2.7.1.30). Genes: glpK (SAMN05877842_102120, A0A285U2F1), glpK (SAMN05877842_104176, A0A285U9H3)
  glycerol + ATP = sn-glycerol 3-phosphate + ADP + H(+) [RHEA:21644]

Sub-pathway: glycerone phosphate from sn-glycerol 3-phosphate (anaerobic route)
Step 1 of 1: glycerol-3-phosphate dehydrogenase (EC 1.1.5.3). Genes: SAMN05877842_10493 (A0A285U8R2), SAMN05877842_104174 (A0A285UAW1)
  a quinone + sn-glycerol 3-phosphate = dihydroxyacetone phosphate + a quinol [RHEA:18977]

Pathway: glycerol degradation via glycerol kinase pathway (polyol metabolism) in Ureibacillus acetophenoni.
